Organism: Zostera marina
Source: MapMan bin assignment (PLAZA 5.0)

Genes assigned to this bin (1):
- Zosma04g06750

MapMan bin: Coenzyme metabolism > FMN/FAD biosynthesis > FAD synthetase (RibF)
Identifier: 7.10.11
Parent bin: Coenzyme metabolism > FMN/FAD biosynthesis
